CTP biosynthesis via de novo pathway in Rhodoferax koreensis

Class: Pyrimidine metabolism. Proteins placed by automatic annotation (unreviewed entries).

Sub-pathway: UDP from UMP (UMPK route)
Step 1 of 1: UMP kinase (EC 2.7.4.22). Genes: pyrH (RD110_19800, A0A1P8JZR9)
  UMP + ATP = UDP + ADP [RHEA:24400]

Sub-pathway: CTP from UDP
Step 2 of 2: CTP synthase (glutamine hydrolyzing) (EC 6.3.4.2). Genes: pyrG (RD110_10625, A0A1P8JV13)
  UTP + L-glutamine + ATP + H2O = CTP + L-glutamate + ADP + phosphate + 2 H(+) [RHEA:26426]
  UTP + NH4(+) + ATP = CTP + ADP + phosphate + 2 H(+) [RHEA:16597]
  L-glutamine + H2O = L-glutamate + NH4(+) [RHEA:15889]
